Pathway: Pyrimidine metabolism - Dyella caseinilytica
KEGG pathway dcs00240
Organism: Dyella caseinilytica (Prokaryotes > Bacteria > other Gammaproteobacteria > Dyella)
Derived from the reference map by orthology, which does not show that the pathway is active here.
Class: Metabolism > Nucleotide metabolism

Pyrimidine deoxyribonucleotide biosynthesis, UDP => dTTP (module M00938, complete in this genome)
1. UDP => dUDP. dUDP + Thioredoxin disulfide + H2O <=> Thioredoxin + UDP (R02018, EC 1.17.4.1). Catalysed by ribonucleoside-diphosphate reductase alpha chain: ISN74_16485, ISN74_18115; ribonucleoside-diphosphate reductase beta chain: ISN74_18125.
2. dUDP <=> dUTP. ATP + dUDP <=> ADP + dUTP (R02331, EC 2.7.4.6). Catalysed by nucleoside-diphosphate kinase: ndk (ISN74_10515).
3. dUTP => dUMP. dUTP + H2O <=> dUMP + Diphosphate (R02100, EC 3.6.1.23). Catalysed by dUTP diphosphatase: dut (ISN74_00530).
4. dUMP => dTMP. dUMP + 5,10-Methylenetetrahydrofolate <=> Dihydrofolate + dTMP (R02101, EC 2.1.1.45). Catalysed by thymidylate synthase: ISN74_03415.
5. dTMP => dTDP. ATP + dTMP <=> ADP + dTDP (R02094, EC 2.7.4.9). Catalysed by dTMP kinase: ISN74_03385.
6. dTDP <=> dTTP. ATP + dTDP <=> ADP + dTTP (R02093, EC 2.7.4.6). Catalysed by nucleoside-diphosphate kinase: ndk.

Pyrimidine ribonucleotide biosynthesis, UMP => UDP/UTP,CDP/CTP (module M00052, complete in this genome)
1. UMP <=> UDP. ATP + UMP <=> ADP + UDP (R00158, EC 2.7.4.22). Catalysed by uridylate kinase: ISN74_14110.
2. UDP <=> UTP. ATP + UDP <=> ADP + UTP (R00156, EC 2.7.4.6). Catalysed by nucleoside-diphosphate kinase: ndk.
3. UTP => CTP. ATP + UTP + Ammonia <=> ADP + Orthophosphate + CTP (R00571, EC 6.3.4.2). Catalysed by CTP synthase: ISN74_10885. Alternatively: ATP + UTP + L-Glutamine + H2O <=> ADP + Orthophosphate + CTP + L-Glutamate (R00573, EC 6.3.4.2). Catalysed by CTP synthase: ISN74_10885.
4. CTP <=> CDP. ATP + CDP <=> ADP + CTP (R00570, EC 2.7.4.6). Catalysed by nucleoside-diphosphate kinase: ndk.

Deoxyribonucleotide biosynthesis, ADP/GDP/CDP/UDP => dATP/dGTP/dCTP/dUTP (module M00053, complete in this genome)
1. ADP => dADP. dADP + Thioredoxin disulfide + H2O <=> Thioredoxin + ADP (R02017, EC 1.17.4.1). Catalysed by ribonucleoside-diphosphate reductase alpha chain: ISN74_16485, ISN74_18115; ribonucleoside-diphosphate reductase beta chain: ISN74_18125.
2. dADP => dATP. ATP + dADP <=> ADP + dATP (R01137, EC 2.7.4.6). Catalysed by nucleoside-diphosphate kinase: ndk.
3. New starting compound: GDP => dGDP. dGDP + Thioredoxin disulfide + H2O <=> GDP + Thioredoxin (R02019, EC 1.17.4.1). Catalysed by ribonucleoside-diphosphate reductase alpha chain: ISN74_16485, ISN74_18115; ribonucleoside-diphosphate reductase beta chain: ISN74_18125.
4. dGDP => dGTP. ATP + dGDP <=> ADP + dGTP (R01857, EC 2.7.4.6). Catalysed by nucleoside-diphosphate kinase: ndk.
5. New starting compound: CDP => dCDP. dCDP + Thioredoxin disulfide + H2O <=> Thioredoxin + CDP (R02024, EC 1.17.4.1). Catalysed by ribonucleoside-diphosphate reductase alpha chain: ISN74_16485, ISN74_18115; ribonucleoside-diphosphate reductase beta chain: ISN74_18125.
6. dCDP <=> dCTP. ATP + dCDP <=> ADP + dCTP (R02326, EC 2.7.4.6). Catalysed by nucleoside-diphosphate kinase: ndk.
7. New starting compound: UDP => dUDP. Reaction R02018 (ISN74_16485, ISN74_18115, ISN74_18125), as in step 1 of module M00938.
8. dUDP <=> dUTP. Reaction R02331 (ndk), as in step 2 of module M00938.

De novo pyrimidine biosynthesis, glutamine (+ PRPP) => UMP (module M00051, partly present)
1. L-Glutamine => Carbamoyl phosphate. 2 ATP + L-Glutamine + HCO3- + H2O <=> 2 ADP + Orthophosphate + L-Glutamate + Carbamoyl phosphate (R00575, EC 6.3.5.5). Catalysed by carbamoyl-phosphate synthase large subunit: carB (ISN74_08870); carbamoyl-phosphate synthase small subunit: carA (ISN74_08865).
2. Carbamoyl phosphate => N-Carbamoyl-L-aspartate. Carbamoyl phosphate + L-Aspartate <=> Orthophosphate + N-Carbamoyl-L-aspartate (R01397, EC 2.1.3.2). Catalysed by aspartate carbamoyltransferase catalytic subunit: ISN74_03825.
3. N-Carbamoyl-L-aspartate <=> (S)-Dihydroorotate. (S)-Dihydroorotate + H2O <=> N-Carbamoyl-L-aspartate (R01993, EC 3.5.2.3). Catalysed by dihydroorotase: ISN74_04835.
4. (S)-Dihydroorotate <=> Orotate. (S)-Dihydroorotate + Quinone <=> Orotate + Hydroquinone (R01868, EC 1.3.5.2). Catalysed by dihydroorotate dehydrogenase: ISN74_12350.
5. Orotate + 5-Phospho-alpha-D-ribose 1-diphosphate <=> Orotidine 5'-phosphate. Orotidine 5'-phosphate + Diphosphate <=> Orotate + 5-Phospho-alpha-D-ribose 1-diphosphate (R01870, EC 2.4.2.10). Catalysed by orotate phosphoribosyltransferase: pyrE (ISN74_00545).
6. Orotidine 5'-phosphate => UMP. Orotidine 5'-phosphate <=> UMP + CO2 (R00965, EC 4.1.1.23). Catalysed by orotidine-5'-phosphate decarboxylase: pyrF (ISN74_15285).

Further reactions
  3-Oxopropanoate => 3-Hydroxypropanoate. 3-Hydroxypropanoate + NADP+ <=> 3-Oxopropanoate + NADPH + H+ (R09289, EC 1.1.1.-). Catalysed by 3-hydroxypropanoate dehydrogenase: ISN74_01910.
  Uracil => UMP. UMP + Diphosphate <=> Uracil + 5-Phospho-alpha-D-ribose 1-diphosphate (R00966, EC 2.4.2.9). Catalysed by uracil phosphoribosyltransferase: upp (ISN74_04115).
  UMP => Uridine. UMP + H2O <=> Uridine + Orthophosphate (R00963, EC 3.1.3.5). Catalysed by 5'-nucleotidase: ISN74_12495; 5'/3'-nucleotidase: surE (ISN74_10850).
  UMP => Uracil. UMP + H2O <=> Uracil + D-Ribose 5-phosphate (R12955, EC 3.2.2.10). Catalysed by pyrimidine/purine-5'-nucleotide nucleosidase: ISN74_03375.
  dUMP => dUDP. ATP + dUMP <=> ADP + dUDP (R02098, EC 2.7.4.9). Catalysed by dTMP kinase: ISN74_03385.
  dUMP => Deoxyuridine. dUMP + H2O <=> Deoxyuridine + Orthophosphate (R02102, EC 3.1.3.5). Catalysed by 5'-nucleotidase: ISN74_12495; 5'/3'-nucleotidase: surE.
  Deoxyuridine => dUMP. ATP + Deoxyuridine <=> ADP + dUMP (R02099, EC 2.7.1.21). Catalysed by thymidine kinase: ISN74_00975.
  dTMP => Thymidine. dTMP + H2O <=> Thymidine + Orthophosphate (R01569, EC 3.1.3.5). Catalysed by 5'-nucleotidase: ISN74_12495; 5'/3'-nucleotidase: surE.
  Thymidine => dTMP. ATP + Thymidine <=> ADP + dTMP (R01567, EC 2.7.1.21). Catalysed by thymidine kinase: ISN74_00975.
  dTMP => Thymine. dTMP + H2O <=> Thymine + 2-Deoxy-D-ribose 1-phosphate (R12956, EC 3.2.2.10). Catalysed by pyrimidine/purine-5'-nucleotide nucleosidase: ISN74_03375.
  dTTP => dTMP. dTTP + H2O <=> dTMP + Diphosphate (R11323, EC 3.6.1.9, 3.6.1.-). Catalysed by nucleoside triphosphate diphosphatase: mazG (ISN74_03930); nucleoside triphosphate pyrophosphatase: maf (ISN74_04540).
  UTP => UMP. UTP + H2O <=> UMP + Diphosphate (R00662, EC 3.6.1.9, 3.6.1.-). Catalysed by nucleoside triphosphate diphosphatase: mazG; nucleoside triphosphate pyrophosphatase: maf.
  UTP => 3',5'-Cyclic UMP. UTP <=> 3',5'-Cyclic UMP + Diphosphate (R12998, EC 4.6.1.26). Catalysed by uridylate cyclase: ISN74_09815.
  CTP => CMP. CTP + H2O <=> CMP + Diphosphate (R00515, EC 3.6.1.9, 3.6.1.-). Catalysed by nucleoside triphosphate diphosphatase: mazG; nucleoside triphosphate pyrophosphatase: maf.
  CMP => Cytosine. CMP + H2O <=> Cytosine + D-Ribose 5-phosphate (R00510, EC 3.2.2.10). Catalysed by pyrimidine/purine-5'-nucleotide nucleosidase: ISN74_03375.
  CMP => Cytidine. CMP + H2O <=> Cytidine + Orthophosphate (R00511, EC 3.1.3.5). Catalysed by 5'-nucleotidase: ISN74_12495; 5'/3'-nucleotidase: surE.
  CMP <=> CDP. ATP + CMP <=> ADP + CDP (R00512, EC 2.7.4.25). Catalysed by CMP/dCMP kinase: ISN74_08910.
  dCMP => Deoxycytidine. dCMP + H2O <=> Deoxycytidine + Orthophosphate (R01664, EC 3.1.3.5). Catalysed by 5'-nucleotidase: ISN74_12495; 5'/3'-nucleotidase: surE.
  dCMP <=> dCDP. ATP + dCMP <=> ADP + dCDP (R01665, EC 2.7.4.25). Catalysed by CMP/dCMP kinase: ISN74_08910.
  2'-Deoxy-5-hydroxymethylcytidine-5'-diphosphate => 2'-Deoxy-5-hydroxymethylcytidine-5'-triphosphate. 2'-Deoxy-5-hydroxymethylcytidine-5'-diphosphate + ATP <=> 2'-Deoxy-5-hydroxymethylcytidine-5'-triphosphate + ADP (R00139, EC 2.7.4.6). Catalysed by nucleoside-diphosphate kinase: ndk.
  Deoxycytidine => Deoxyuridine. Deoxycytidine + H2O <=> Deoxyuridine + Ammonia (R02485, EC 3.5.4.5). Catalysed by cytidine deaminase: cdd (ISN74_14680).
  dCTP => dUTP. dCTP + H2O <=> dUTP + Ammonia (R02325, EC 3.5.4.13). Catalysed by dCTP deaminase: ISN74_11855.
  Cytidine => Uridine. Cytidine + H2O <=> Uridine + Ammonia (R01878, EC 3.5.4.5). Catalysed by cytidine deaminase: cdd.
  2',3'-Cyclic UMP => 3'-UMP. 2',3'-Cyclic UMP + H2O <=> 3'-UMP (R03538, EC 3.1.4.16). Catalysed by 2',3'-cyclic-nucleotide 2'-phosphodiesterase / 3'-nucleotidase: ISN74_18885.
  3'-UMP => Uridine. 3'-UMP + H2O <=> Uridine + Orthophosphate (R01877, EC 3.1.3.6). Catalysed by 2',3'-cyclic-nucleotide 2'-phosphodiesterase / 3'-nucleotidase: ISN74_18885; 5'/3'-nucleotidase: surE.
  2',3'-Cyclic CMP => 3'-CMP. 2',3'-Cyclic CMP + H2O <=> 3'-CMP (R03929, EC 3.1.4.16). Catalysed by 2',3'-cyclic-nucleotide 2'-phosphodiesterase / 3'-nucleotidase: ISN74_18885.
  3'-CMP => Cytidine. 3'-CMP + H2O <=> Cytidine + Orthophosphate (R02370, EC 3.1.3.6). Catalysed by 2',3'-cyclic-nucleotide 2'-phosphodiesterase / 3'-nucleotidase: ISN74_18885; 5'/3'-nucleotidase: surE.

Modules complete in this genome
  Pyrimidine ribonucleotide biosynthesis, UMP => UDP/UTP,CDP/CTP (M00052)
  Deoxyribonucleotide biosynthesis, ADP/GDP/CDP/UDP => dATP/dGTP/dCTP/dUTP (M00053)
  Pyrimidine deoxyribonucleotide biosynthesis, UDP => dTTP (M00938)
